Organism: Malus domestica. PlantSEED functional roles with their genes and reactions; genes were assigned by protein similarity to curated Arabidopsis enzymes.

Inorganic pyrophosphatase (EC 3.6.1.1)
  genes: MDP0000492741, MDP0000214630, MDP0000270303, MDP0000063674, MDP0000325733, MDP0000709748, MDP0000278561, MDP0000140309, MDP0000791267, MDP0000130821, MDP0000298473
  H2O + PPi => 2 Phosphate + H+
Pyrophosphate-energized proton pump (EC 3.6.1.1)
  genes: MDP0000745564, MDP0000277933, MDP0000644098, MDP0000940296, MDP0000704251, MDP0000835088, MDP0000797360, MDP0000022745, MDP0000090107, MDP0000310686, MDP0000201809, MDP0000874072, MDP0000688191, MDP0000555883, MDP0000280551, MDP0000672666, MDP0000633090
  H2O + PPi => 2 Phosphate + H+
UTP--glucose-1-phosphate uridylyltransferase (EC 2.7.7.9)
  genes: MDP0000323036, MDP0000739295, MDP0000187925
  UTP + H+ + Glucose-1-phosphate <=> PPi + UDP-glucose
UDP-glucose 4-epimerase (EC 5.1.3.2)
  genes: MDP0000127501, MDP0000021376, MDP0000842286, MDP0000869624, MDP0000120441
  UDP-glucose <=> UDP-galactose
Phosphoglucomutase (EC 5.4.2.2)
  genes: MDP0000132618, MDP0000321541, MDP0000181139, MDP0000866748
  Glucose-1-phosphate <=> alpha-D-Glucose 6-phosphate
Sucrose synthase (EC 2.4.1.13)
  genes: MDP0000250070, MDP0000215889, MDP0000415558, MDP0000160578, MDP0000252802, MDP0000872262, MDP0000132527, MDP0000212593, MDP0000293214, MDP0000581406, MDP0000161129, MDP0000287311, MDP0000138004, MDP0000293649, MDP0000204871, MDP0000204870, MDP0000188551, MDP0000126946
  UDP-glucose + beta-D-Fructose <=> UDP + H+ + Sucrose

PlantSEED subsystem: UDP-glucose and UDP-galactose biosynthesis.
Class: Carbohydrates